Pathway: Steroid biosynthesis - Thamnophis sirtalis (common garter snake)
KEGG pathway tsr00100
Organism: Thamnophis sirtalis (common garter snake) (Eukaryotes > Animals > Reptiles > Squamata)
The steps and any description are KEGG's general ones. This genome's genes are matched to them by orthology.
Only part of this genome's gene assignments is listed here.
Class: Metabolism > Lipid metabolism

Cholecalciferol biosynthesis (module M00103, complete in this genome):
Step 1: 7-Dehydrocholesterol => Vitamin D3. 7-Dehydrocholesterol + hn <=> Vitamin D3 (R03311). Non-enzymatic.
Step 2: Vitamin D3 => Calcidiol. Calcidiol + [Oxidized NADPH---hemoprotein reductase] + H2O <=> Vitamin D3 + [Reduced NADPH---hemoprotein reductase] + Oxygen (R03611, EC 1.14.14.24). Catalysed by vitamin D 25-hydroxylase: CYP2R1 (106547328).
Step 3: Calcidiol => Calcitriol. Calcidiol + 2 Reduced adrenal ferredoxin + 2 H+ + Oxygen <=> Calcitriol + Oxidized adrenal ferredoxin + H2O (R03610, EC 1.14.15.18). Catalysed by calcidiol 1-monooxygenase (25-hydroxyvitamin D3 1alpha-hydroxylase): CYP27B1 (106552999).

Cholesterol biosynthesis, FPP => cholesterol (module M00101, partly present):
Step 1: trans,trans-Farnesyl diphosphate => Presqualene diphosphate. 2 trans,trans-Farnesyl diphosphate <=> Diphosphate + Presqualene diphosphate (R00702, EC 2.5.1.21). Catalysed by farnesyl-diphosphate farnesyltransferase: FDFT1 (106546572).
Step 2: Presqualene diphosphate => Squalene. Presqualene diphosphate + NADPH + H+ <=> Diphosphate + Squalene + NADP+ (R02872, EC 2.5.1.21). Catalysed by farnesyl-diphosphate farnesyltransferase: FDFT1.
Step 3: Squalene => (S)-2,3-Epoxysqualene. Reaction R02874.
Step 4: (S)-2,3-Epoxysqualene => Lanosterol. Reaction R03199.
Step 5: Lanosterol => 4,4-Dimethyl-5alpha-cholesta-8,14,24-trien-3beta-ol. Lanosterol + 3 [Reduced NADPH---hemoprotein reductase] + 3 Oxygen <=> 4,4-Dimethyl-5alpha-cholesta-8,14,24-trien-3beta-ol + Formate + 3 [Oxidized NADPH---hemoprotein reductase] + 4 H2O (R05640, EC 1.14.14.154). Catalysed by sterol 14alpha-demethylase: CYP51A1 (106538331).
Step 6: 4,4-Dimethyl-5alpha-cholesta-8,14,24-trien-3beta-ol => 14-Demethyllanosterol. 14-Demethyllanosterol + NADP+ <=> 4,4-Dimethyl-5alpha-cholesta-8,14,24-trien-3beta-ol + NADPH + H+ (R05639, EC 1.3.1.70). Catalysed by Delta14-sterol reductase: TM7SF2 (106550138); Delta14-sterol reductase (lamin-B receptor): LBR (106548912).
Step 7: 14-Demethyllanosterol => 4alpha-Methylzymosterol-4-carboxylate. 14-Demethyllanosterol + 6 Ferrocytochrome b5 + 3 Oxygen + 6 H+ <=> 4alpha-Methylzymosterol-4-carboxylate + 6 Ferricytochrome b5 + 4 H2O (R07509, EC 1.14.18.9). Catalysed by methylsterol monooxygenase: MSMO1 (106550763).
Step 8: 4alpha-Methylzymosterol-4-carboxylate => 3-Keto-4-methylzymosterol. 4alpha-Methylzymosterol-4-carboxylate + NADP+ <=> 3-Keto-4-methylzymosterol + NADPH + H+ + CO2 (R07494, EC 1.1.1.170). Catalysed by sterol-4alpha-carboxylate 3-dehydrogenase (decarboxylating): NSDHL (106555925).
Step 9: 3-Keto-4-methylzymosterol => 4alpha-Methylzymosterol. Reaction R07495.
Step 10: 4alpha-Methylzymosterol => 4alpha-Carboxy-5alpha-cholesta-8,24-dien-3beta-ol. 4alpha-Methylzymosterol + 6 Ferrocytochrome b5 + 3 Oxygen + 6 H+ <=> 4alpha-Carboxy-5alpha-cholesta-8,24-dien-3beta-ol + 6 Ferricytochrome b5 + 4 H2O (R12403, EC 1.14.18.9). Catalysed by methylsterol monooxygenase: MSMO1.
Step 11: 4alpha-Carboxy-5alpha-cholesta-8,24-dien-3beta-ol => Zymosterone. 4alpha-Carboxy-5alpha-cholesta-8,24-dien-3beta-ol + NADP+ <=> Zymosterone + NADPH + H+ + CO2 (R12404, EC 1.1.1.170). Catalysed by sterol-4alpha-carboxylate 3-dehydrogenase (decarboxylating): NSDHL.
Step 12: Zymosterone => Zymosterol. Reaction R12405.
Step 13: Zymosterol <=> 5alpha-Cholest-8-en-3beta-ol. Zymosterol + NADPH + H+ <=> 5alpha-Cholest-8-en-3beta-ol + NADP+ (R07498, EC 1.3.1.72). Catalysed by Delta24-sterol reductase: DHCR24 (106544743).
Step 14: 5alpha-Cholest-8-en-3beta-ol => Lathosterol. Reaction R03353.
Step 15: Lathosterol => 7-Dehydrocholesterol. Lathosterol + 2 Ferrocytochrome b5 + Oxygen + 2 H+ <=> 7-Dehydrocholesterol + 2 Ferricytochrome b5 + 2 H2O (R07215, EC 1.14.19.20). Catalysed by Delta7-sterol 5-desaturase: SC5D (106551450).
Step 16: 7-Dehydrocholesterol => Cholesterol. Reaction R01451 or R01456.

Further reactions:
  Obtusifoliol => 4alpha-Methyl-5alpha-ergosta-8,14,24(28)-trien-3beta-ol. Obtusifoliol + 3 [Reduced NADPH---hemoprotein reductase] + 3 Oxygen <=> 4alpha-Methyl-5alpha-ergosta-8,14,24(28)-trien-3beta-ol + Formate + 3 [Oxidized NADPH---hemoprotein reductase] + 4 H2O (R05731, EC 1.14.14.154). Catalysed by sterol 14alpha-demethylase: CYP51A1.
  4alpha-Methyl-5alpha-ergosta-8,14,24(28)-trien-3beta-ol => 4alpha-Methylfecosterol. 4alpha-Methyl-5alpha-ergosta-8,14,24(28)-trien-3beta-ol + NADPH + H+ <=> 4alpha-Methylfecosterol + NADP+ (R07483, EC 1.3.1.70). Catalysed by Delta14-sterol reductase: TM7SF2.
  Delta7-Avenasterol => 5-Dehydroavenasterol. Delta7-Avenasterol + 2 Ferrocytochrome b5 + Oxygen + 2 H+ <=> 5-Dehydroavenasterol + 2 Ferricytochrome b5 + 2 H2O (R07486, EC 1.14.19.20). Catalysed by Delta7-sterol 5-desaturase: SC5D.
  Isofucosterol => beta-Sitosterol. Isofucosterol + NADPH + H+ <=> beta-Sitosterol + NADP+ (R07488, EC 1.3.1.-). Catalysed by Delta24-sterol reductase: DHCR24.
  Episterol => 5-Dehydroepisterol. Episterol + 2 Ferrocytochrome b5 + Oxygen + 2 H+ <=> 5-Dehydroepisterol + 2 Ferricytochrome b5 + 2 H2O (R07491, EC 1.14.19.20). Catalysed by Delta7-sterol 5-desaturase: SC5D.
  24-Methylenecholesterol => Campesterol. 24-Methylenecholesterol + NADPH + H+ <=> Campesterol + NADP+ (R07493, EC 1.3.1.-). Catalysed by Delta24-sterol reductase: DHCR24.
  Episterol => 5,7,24(28)-Ergostatrienol. Episterol + 2 Ferrocytochrome b5 + Oxygen + 2 H+ <=> 5,7,24(28)-Ergostatrienol + 2 Ferricytochrome b5 + 2 H2O (R07505). Catalysed by Delta7-sterol 5-desaturase: SC5D.
  24-Methylenecholesterol => 24-epi-Campesterol. 24-Methylenecholesterol + NADPH + H+ <=> 24-epi-Campesterol + NADP+ (R11096, EC 1.3.1.-). Catalysed by Delta24-sterol reductase: DHCR24.
  Lanosterol <=> 24,25-Dihydrolanosterol. Lanosterol + NADPH + H+ <=> 24,25-Dihydrolanosterol + NADP+ (R03689, EC 1.3.1.72). Catalysed by Delta24-sterol reductase: DHCR24.
  Lanosterol => 4,4-Dimethyl-5alpha-cholesta-8,14,24-trien-3beta-ol. Lanosterol + 6 Reduced ferredoxin + 6 H+ + 3 Oxygen <=> 4,4-Dimethyl-5alpha-cholesta-8,14,24-trien-3beta-ol + Formate + 6 Oxidized ferredoxin + 4 H2O (R12323, EC 1.14.15.36). Catalysed by sterol 14alpha-demethylase: CYP51A1.
  14-Demethyllanosterol <=> 4,4-Dimethyl-5alpha-cholesta-8-en-3beta-ol. 14-Demethyllanosterol + NADPH + H+ <=> 4,4-Dimethyl-5alpha-cholesta-8-en-3beta-ol + NADP+ (R07499, EC 1.3.1.72). Catalysed by Delta24-sterol reductase: DHCR24.
  7-Dehydrodesmosterol <=> 7-Dehydrocholesterol. 7-Dehydrodesmosterol + NADPH + H+ <=> 7-Dehydrocholesterol + NADP+ (R07507, EC 1.3.1.72). Catalysed by Delta24-sterol reductase: DHCR24.
  Lathosterol <=> 5alpha-Cholesta-7,24-dien-3beta-ol. Lathosterol + NADP+ <=> 5alpha-Cholesta-7,24-dien-3beta-ol + NADPH + H+ (R05703, EC 1.3.1.72). Catalysed by Delta24-sterol reductase: DHCR24.
  Cholesterol <=> Desmosterol. Cholesterol + NADP+ <=> Desmosterol + H+ + NADPH (R01457, EC 1.3.1.72). Catalysed by Delta24-sterol reductase: DHCR24.
  Cholesterol <=> Cholesterol ester. Acyl-CoA + Cholesterol <=> CoA + Cholesterol ester (R01461, EC 2.3.1.26). Catalysed by sterol O-acyltransferase: SOAT1 (106544465), 106557336.
  Cholesterol ester => Cholesterol. Cholesterol ester + H2O <=> Cholesterol + Fatty acid (R01462, EC 3.1.1.13). Catalysed by lysosomal acid lipase/cholesteryl ester hydrolase: 106540440, 106543862; bile salt-stimulated lipase: CEL (106543569).
  Calcidiol => Secalciferol. Calcidiol + 2 Reduced adrenal ferredoxin + 2 H+ + Oxygen <=> Secalciferol + 2 Oxidized adrenal ferredoxin + H2O (R09516, EC 1.14.15.16). Catalysed by vitamin D3 24-hydroxylase: CYP24A1 (106547483).
  Calcitriol => Calcitetrol. Calcitriol + 2 Reduced adrenal ferredoxin + 2 H+ + Oxygen <=> Calcitetrol + 2 Oxidized adrenal ferredoxin + H2O (R09515, EC 1.14.15.16). Catalysed by vitamin D3 24-hydroxylase: CYP24A1.

Modules complete in this genome:
  Cholecalciferol biosynthesis (M00103)
